# Solute transport > primary active transport > VHP PPase family > proton-translocating pyrophosphatase (VHP2)

Organism: Eragrostis curvula
Source: MapMan bin assignment (PLAZA 5.0)

Genes assigned to this bin (2):
- EJB05_57540
- EJB05_49289

Identifier: 24.1.4.2
Parent bin: Solute transport > primary active transport > VHP PPase family
